CTP biosynthesis via de novo pathway in Amycolatopsis camponoti

Class: Pyrimidine metabolism. Proteins placed by automatic annotation (unreviewed entries).

Sub-pathway: UDP from UMP (UMPK route)
Step 1 of 1: UMP kinase (EC 2.7.4.22). Genes: pyrH (AA23TX_05207, A0A6I8LXE9)
  UMP + ATP = UDP + ADP [RHEA:24400]

Sub-pathway: CTP from UDP
Step 2 of 2: CTP synthase (glutamine hydrolyzing) (EC 6.3.4.2). Genes: AA23TX_06287 (A0A6I8M122)
  UTP + L-glutamine + ATP + H2O = CTP + L-glutamate + ADP + phosphate + 2 H(+) [RHEA:26426]
